Starch and sucrose metabolism - Methylomagnum ishizawai
KEGG pathway misz00500
Organism: Methylomagnum ishizawai (Prokaryotes > Bacteria > other Gammaproteobacteria > Methylomagnum)
The steps and any description are KEGG's general ones. This genome's genes are matched to them by orthology.
Class: Metabolism > Carbohydrate metabolism

Glycogen biosynthesis, glucose-1P => glycogen/starch (module M00854, complete in this genome)
1. D-Glucose 1-phosphate => UDP-glucose. UTP + D-Glucose 1-phosphate <=> Diphosphate + UDP-glucose (R00289, EC 2.7.7.9). Catalysed by UTP--glucose-1-phosphate uridylyltransferase: galU (MishRS11D_14840).
2. UDP-glucose => Amylose. Reaction R00292. No gene is listed for this step.
3. From the substrate of step 1: D-Glucose 1-phosphate => ADP-glucose. ATP + D-Glucose 1-phosphate <=> Diphosphate + ADP-glucose (R00948, EC 2.7.7.27). Catalysed by glucose-1-phosphate adenylyltransferase: glgC (MishRS11D_35080).
4. ADP-glucose => Amylose. ADP-glucose + Amylose <=> ADP + Amylose (R02421, EC 2.4.1.21). Catalysed by starch synthase: glgA_1 (MishRS11D_07360), MishRS11D_32760, glgA_2 (MishRS11D_35100).
5. Amylose <=> Starch (R02110, EC 2.4.1.18). Catalysed by 1,4-alpha-glucan branching enzyme: glgB_1 (MishRS11D_32770), glgB_2 (MishRS11D_35090).

Glycogen degradation, glycogen => glucose-6P (module M00855, partly present)
1. Starch => D-Glucose 1-phosphate. Starch + Orthophosphate <=> Amylose + D-Glucose 1-phosphate (R02111, EC 2.4.1.1). Catalysed by glycogen phosphorylase: glgP_1 (MishRS11D_10270), glgP_2 (MishRS11D_12440); 4-alpha-glucanotransferase: MishRS11D_35060; 4-alpha-glucanotransferase: MishRS11D_14870.
2. D-Glucose 1-phosphate <=> D-Glucose 6-phosphate (R08639, EC 5.4.2.2). Catalysed by phosphoglucomutase: MishRS11D_40640; phosphomannomutase / phosphoglucomutase: MishRS11D_06890.

Further reactions
- Starch => Maltodextrin. Starch + n H2O <=> (n+1) Maltodextrin (R11261, EC 3.2.1.68). Catalysed by isoamylase: glgX (MishRS11D_10340).
- D-Glucose 1-phosphate => CDP-glucose. CTP + D-Glucose 1-phosphate <=> Diphosphate + CDP-glucose (R00956, EC 2.7.7.33). Catalysed by glucose-1-phosphate cytidylyltransferase: rfbF (MishRS11D_15750).
- D-Glucose => D-Glucose 6-phosphate. ATP + D-Glucose <=> ADP + D-Glucose 6-phosphate (R00299, EC 2.7.1.2). Catalysed by glucokinase: glk (MishRS11D_38350).
- D-Glucose 6-phosphate <=> D-Fructose 6-phosphate (R00771, EC 5.3.1.9). Catalysed by glucose-6-phosphate isomerase: pgi (MishRS11D_06810).
- D-Glucose 1-phosphate + ADP-glucose => alpha-Maltose 1-phosphate. ADP-glucose + D-Glucose 1-phosphate <=> ADP + alpha-Maltose 1-phosphate (R11530, EC 2.4.1.342). Catalysed by alpha-maltose-1-phosphate synthase: MishRS11D_23770.
- Cellobiose => D-Glucose. Cellobiose + H2O <=> 2 D-Glucose (R00306, EC 3.2.1.21). Catalysed by beta-glucosidase: MishRS11D_35480.
- Cellulose => Cellodextrin. Cellulose + H2O <=> Cellulose + Cellodextrin (R11307, EC 3.2.1.4). Catalysed by endoglucanase: MishRS11D_34520.
- Cellodextrin => Cellobiose + D-Glucose. Cellodextrin + (n-2) H2O <=> (n-2) D-Glucose + Cellobiose (R02887, EC 3.2.1.21). Catalysed by beta-glucosidase: MishRS11D_35480.
- Cellodextrin <=> Cellobiose (R11308, EC 3.2.1.4). Catalysed by endoglucanase: MishRS11D_34520.
- Maltose => D-Glucose. Maltose + H2O <=> 2 D-Glucose (R00028, EC 3.2.1.20). Catalysed by alpha-glucosidase: MishRS11D_34750.
- Maltose => D-Glucose + Amylose. Amylose + n D-Glucose <=> n Maltose (R05196, EC 2.4.1.25). Catalysed by 4-alpha-glucanotransferase: MishRS11D_35060; 4-alpha-glucanotransferase: MishRS11D_14870.
- Sucrose => D-Glucose + D-Fructose. Sucrose + H2O <=> D-Fructose + D-Glucose (R00801, EC 3.2.1.20). Catalysed by alpha-glucosidase: MishRS11D_34750.
- D-Fructose => D-Fructose 6-phosphate. ATP + D-Fructose <=> ADP + D-Fructose 6-phosphate (R00760, EC 2.7.1.4). Catalysed by fructokinase: MishRS11D_01390.
- beta-D-Glucoside => D-Glucose. beta-D-Glucoside + H2O <=> D-Glucose + ROH (R03527, EC 3.2.1.21). Catalysed by beta-glucosidase: MishRS11D_35480.

Modules complete in this genome
- Glycogen biosynthesis, glucose-1P => glycogen/starch (M00854)
